Pathway: Benzoate degradation - Caballeronia insecticola
KEGG pathway buo00362
Organism: Caballeronia insecticola (Prokaryotes > Bacteria > Betaproteobacteria > Caballeronia)
Projected from a reference pathway through KEGG orthologs, so not all of it need apply to this organism.
Class: Metabolism > Xenobiotics biodegradation and metabolism

## Catechol ortho-cleavage, catechol => 3-oxoadipate (module M00568, complete in this genome)
Step 1: Catechol => cis,cis-Muconate. Catechol + Oxygen <=> cis,cis-Muconate (R00817, EC 1.13.11.1). Catalysed by catechol 1,2-dioxygenase: BRPE64_DCDS08470.
Step 2: cis,cis-Muconate <=> (S)-5-Oxo-2,5-dihydrofuran-2-acetate (R06989, EC 5.5.1.1). Catalysed by muconate cycloisomerase: BRPE64_DCDS08450.
Step 3: (S)-5-Oxo-2,5-dihydrofuran-2-acetate <=> 2-Oxo-2,3-dihydrofuran-5-acetate (R06990, EC 5.3.3.4). Catalysed by muconolactone D-isomerase: BRPE64_DCDS08440.
Step 4: 2-Oxo-2,3-dihydrofuran-5-acetate => 3-Oxoadipate. 2-Oxo-2,3-dihydrofuran-5-acetate + H2O <=> 3-Oxoadipate (R02991, EC 3.1.1.24). Catalysed by 3-oxoadipate enol-lactonase: BRPE64_ACDS01470, BRPE64_ACDS11410.

## Further reactions
  Cyclohexane-1-carboxylate => trans-4-Hydroxycyclohexanecarboxylate. Cyclohexane-1-carboxylate + 2 Reduced ferredoxin + Oxygen + 2 H+ <=> trans-4-Hydroxycyclohexanecarboxylate + 2 Oxidized ferredoxin + H2O (R13327, EC 1.14.15.40). Catalysed by 3-phenylpropionate/trans-cinnamate dioxygenase ferredoxin reductase component: BRPE64_CCDS00950, hcaD (BRPE64_DCDS05850), BRPE64_ECDS01430, BRPE64_ECDS02340; ferredoxin, 2Fe-2S: BRPE64_ACDS16990, BRPE64_ECDS02350.
  2-Hydroxymuconate <=> gamma-Oxalocrotonate (R03966, EC 5.3.2.6). Catalysed by 4-oxalocrotonate tautomerase: BRPE64_BCDS04600, BRPE64_BCDS07310, BRPE64_DCDS02340, BRPE64_DCDS04800.
  Benzene-1,2,4-triol => 3-Hydroxy-cis,cis-muconate. Benzene-1,2,4-triol + Oxygen <=> 3-Hydroxy-cis,cis-muconate (R04061, EC 1.13.11.37). Catalysed by hydroxyquinol 1,2-dioxygenase: BRPE64_CCDS00240.
  2-Maleylacetate => 3-Oxoadipate. 3-Oxoadipate + NAD+ <=> 2-Maleylacetate + NADH + H+ (R02988, EC 1.3.1.32). Catalysed by maleylacetate reductase: BRPE64_CCDS00230.
  3-Oxoadipyl-CoA => Succinyl-CoA + Acetyl-CoA. Succinyl-CoA + Acetyl-CoA <=> CoA + 3-Oxoadipyl-CoA (R00829, EC 2.3.1.16, 2.3.1.174). Catalysed by acetyl-CoA acyltransferase: BRPE64_ACDS03080, BRPE64_ACDS13830, BRPE64_ECDS00680; 3-oxoadipyl-CoA thiolase: BRPE64_ACDS11390, BRPE64_ACDS14790.
  3-Oxoadipate => Succinyl-CoA. 3-Oxoadipate + Acetyl-CoA <=> Acetoacetate + Succinyl-CoA (R13360, EC 2.3.1.318). Catalysed by 3-oxoadipate:acetyl-CoA acetyltransferase: BRPE64_BCDS06650.
  2-Maleylacetate => 3-Oxoadipate. 3-Oxoadipate + NADP+ <=> 2-Maleylacetate + NADPH + H+ (R02989, EC 1.3.1.32). Catalysed by maleylacetate reductase: BRPE64_CCDS00230.
  3,4-Dihydroxybenzoate => 3-Carboxy-cis,cis-muconate. 3,4-Dihydroxybenzoate + Oxygen <=> 3-Carboxy-cis,cis-muconate (R01631, EC 1.13.11.3). Catalysed by protocatechuate 3,4-dioxygenase, alpha subunit: BRPE64_BCDS03670; protocatechuate 3,4-dioxygenase, beta subunit: BRPE64_BCDS03680.
  3-Carboxy-cis,cis-muconate => 2-Carboxy-2,5-dihydro-5-oxofuran-2-acetate. 2-Carboxy-2,5-dihydro-5-oxofuran-2-acetate <=> 3-Carboxy-cis,cis-muconate (R03307, EC 5.5.1.2). Catalysed by 3-carboxy-cis,cis-muconate cycloisomerase: BRPE64_ACDS11400, BRPE64_CCDS05950.
  2-Carboxy-2,5-dihydro-5-oxofuran-2-acetate <=> 2-Oxo-2,3-dihydrofuran-5-acetate. 2-Carboxy-2,5-dihydro-5-oxofuran-2-acetate <=> 2-Oxo-2,3-dihydrofuran-5-acetate + CO2 (R03470, EC 4.1.1.44). Catalysed by 4-carboxymuconolactone decarboxylase: BRPE64_ACDS04620, BRPE64_ACDS11420.
  Parapyruvate => Pyruvate. Parapyruvate <=> 2 Pyruvate (R00008, EC 4.1.3.17). Catalysed by 4-hydroxy-4-methyl-2-oxoglutarate aldolase: BRPE64_DCDS10440.
  4-Hydroxybenzoate <=> 3,4-Dihydroxybenzoate. 4-Hydroxybenzoate + Oxygen + NADPH + H+ <=> 3,4-Dihydroxybenzoate + NADP+ + H2O (R01298, EC 1.14.13.2). Catalysed by p-hydroxybenzoate 3-monooxygenase: BRPE64_BCDS06920.
  4-Hydroxybenzoyl-CoA => 4-Hydroxybenzoate. 4-Hydroxybenzoyl-CoA + H2O <=> 4-Hydroxybenzoate + CoA (R01301, EC 3.1.2.23). Catalysed by 4-hydroxybenzoyl-CoA thioesterase: BRPE64_DCDS01920.
  Pimeloyl-CoA => 6-Carboxyhex-2-enoyl-CoA. Pimeloyl-CoA + NAD+ <=> 6-Carboxyhex-2-enoyl-CoA + NADH + H+ (R05311, EC 1.3.1.62). Catalysed by pimeloyl-CoA dehydrogenase large subunit: BRPE64_CCDS07220; pimeloyl-CoA dehydrogenase small subunit: BRPE64_CCDS07210.
  3-Hydroxypimeloyl-CoA => 3-Oxopimeloyl-CoA. 3-Hydroxypimeloyl-CoA + NAD+ <=> 3-Oxopimeloyl-CoA + NADH + H+ (R05305, EC 1.1.1.35). Catalysed by 3-hydroxyacyl-CoA dehydrogenase: BRPE64_ACDS03070, BRPE64_ACDS13810, BRPE64_CCDS07230.
  3-Oxopimeloyl-CoA => Glutaryl-CoA. 3-Oxopimeloyl-CoA + CoA <=> Glutaryl-CoA + Acetyl-CoA (R05586, EC 2.3.1.16). Catalysed by acetyl-CoA acyltransferase: BRPE64_ACDS03080, BRPE64_ACDS13830, BRPE64_ECDS00680.
  Glutaryl-CoA => Crotonoyl-CoA. Glutaryl-CoA + Electron-transferring flavoprotein <=> Crotonoyl-CoA + Reduced electron-transferring flavoprotein + CO2 (R02488, EC 1.3.8.6). Catalysed by glutaryl-CoA dehydrogenase: BRPE64_ACDS22800.
  Crotonoyl-CoA => (S)-3-Hydroxybutanoyl-CoA. (S)-3-Hydroxybutanoyl-CoA <=> Crotonoyl-CoA + H2O (R03026, EC 4.2.1.17). Catalysed by enoyl-CoA hydratase: paaF (BRPE64_ACDS24330).
  (S)-3-Hydroxybutanoyl-CoA => Acetoacetyl-CoA. (S)-3-Hydroxybutanoyl-CoA + NADP+ <=> Acetoacetyl-CoA + NADPH + H+ (R01976, EC 1.1.1.157). Catalysed by 3-hydroxybutyryl-CoA dehydrogenase: BRPE64_ACDS14780, BRPE64_ACDS17270, paaH (BRPE64_BCDS02920).
  Acetoacetyl-CoA => Acetyl-CoA. 2 Acetyl-CoA <=> CoA + Acetoacetyl-CoA (R00238, EC 2.3.1.16, 2.3.1.9). Catalysed by acetyl-CoA C-acetyltransferase: BRPE64_ACDS13830, BRPE64_ACDS00980, BRPE64_ACDS15610, BRPE64_ACDS15660, yfcY (BRPE64_ACDS16560), BRPE64_BCDS13410, BRPE64_CCDS03180, BRPE64_DCDS12180, BRPE64_ECDS03050; acetyl-CoA acyltransferase: BRPE64_ACDS03080, BRPE64_ACDS13830, BRPE64_ECDS00680.
  2,3-Dihydroxybenzoate => Catechol. 2,3-Dihydroxybenzoate <=> Catechol + CO2 (R00821, EC 4.1.1.46). Catalysed by 2,3-dihydroxybenzoate decarboxylase: BRPE64_DCDS05910.
  (1E)-4-Oxobut-1-ene-1,2,4-tricarboxylate => 4-Carboxy-4-hydroxy-2-oxoadipate. 4-Carboxy-4-hydroxy-2-oxoadipate <=> (1E)-4-Oxobut-1-ene-1,2,4-tricarboxylate + H2O (R04478, EC 4.2.1.83). Catalysed by 4-oxalmesaconate hydratase: BRPE64_DCDS10450.
  4-Carboxy-4-hydroxy-2-oxoadipate <=> Oxaloacetate + Pyruvate (R00350, EC 4.1.3.17). Catalysed by 4-hydroxy-4-methyl-2-oxoglutarate aldolase: BRPE64_DCDS10440.
  Benzoate => (1R,6S)-1,6-Dihydroxycyclohexa-2,4-diene-1-carboxylate. Benzoate + NADH + H+ + Oxygen <=> (1R,6S)-1,6-Dihydroxycyclohexa-2,4-diene-1-carboxylate + NAD+ (R05621, EC 1.14.12.10). Catalysed by benzoate/toluate 1,2-dioxygenase subunit alpha: BRPE64_DCDS08480; benzoate/toluate 1,2-dioxygenase subunit beta: BRPE64_DCDS08490; benzoate/toluate 1,2-dioxygenase reductase component: BRPE64_DCDS08500.
  (1R,6S)-1,6-Dihydroxycyclohexa-2,4-diene-1-carboxylate => Catechol. (1R,6S)-1,6-Dihydroxycyclohexa-2,4-diene-1-carboxylate + NAD+ <=> Catechol + NADH + CO2 + H+ (R00813, EC 1.3.1.25). Catalysed by dihydroxycyclohexadiene carboxylate dehydrogenase: BRPE64_DCDS08510.
  Benzoate => (1R,6S)-1,6-Dihydroxycyclohexa-2,4-diene-1-carboxylate. Benzoate + NADPH + H+ + Oxygen <=> (1R,6S)-1,6-Dihydroxycyclohexa-2,4-diene-1-carboxylate + NADP+ (R05622, EC 1.14.12.10). Catalysed by benzoate/toluate 1,2-dioxygenase subunit alpha: BRPE64_DCDS08480; benzoate/toluate 1,2-dioxygenase subunit beta: BRPE64_DCDS08490; benzoate/toluate 1,2-dioxygenase reductase component: BRPE64_DCDS08500.

## Other genes on the map
  BRPE64_ACDS11370: 3-oxoacid CoA-transferase
  BRPE64_ACDS11380: 3-oxoacid CoA-transferase

## Modules complete in this genome
  Benzoate degradation, benzoate => catechol / methylbenzoate => methylcatechol (M00551)
  Catechol ortho-cleavage, catechol => 3-oxoadipate (M00568)
